Sulfate assimilation in Bos indicus x Bos taurus

Class: Sulfur metabolism. Proteins placed by automatic annotation (unreviewed entries).

Member: sulfate adenylyltransferase (EC 2.7.7.4); adenylyl-sulfate kinase (EC 2.7.1.25). Genes: PAPSS1 (A0A4W2F2W1)
  sulfate + ATP + H(+) = adenosine 5'-phosphosulfate + diphosphate [RHEA:18133]
  adenosine 5'-phosphosulfate + ATP = 3'-phosphoadenylyl sulfate + ADP + H(+) [RHEA:24152]
Other members. Genes: PAPSS2 (A0A4W2C7W8), PAPSS1 (A0A4W2DGU0)
